EMBL GEMs Photobacterium sanctipauli A 394: Lipids
Organism: Photobacterium sanctipauli A 394
4 reactions and 1 gene.
The model file names no subsystems; reactions are grouped by the subsystem or pathway that their identifiers have in BiGG, VMH, KEGG or MetaCyc, so a group may be only a fragment of its pathway.

- Acetyl-CoA + Decanoyl CoA <=> 3-Oxododecanoyl-CoA + Coenzyme A in the cytosol. Acetyl CoA C acyltransferase  decanoyl CoA (EC 2.3.1.16), no gene assigned.
- Acetyl-CoA + Dodecanoyl CoA n C120CoA <=> 3-Oxotetradecanoyl-CoA + Coenzyme A in the cytosol. Acetyl CoA C acyltransferase  dodecanoyl CoA, no gene assigned.
- Nicotinamide adenine dinucleotide + Decanoyl CoA <=> Trans-Dec-2-enoyl-CoA + H+ + Nicotinamide adenine dinucleotide - reduced in the cytosol. Acyl CoA dehydrogenase  decanoyl CoA (EC 1.1.1, 1.3.99.3), encoded by WP_036822305.1.
- Nicotinamide adenine dinucleotide + Dodecanoyl CoA n C120CoA <=> H+ + Nicotinamide adenine dinucleotide - reduced + Trans Dodec 2 enoyl CoA in the cytosol. Acyl CoA dehydrogenase  dodecanoyl CoA, encoded by WP_036822305.1.